A KEGG organism pathway
Organism: Meiothermus ruber DSM 1279 (Prokaryotes > Bacteria > Deinococcota > Meiothermus)
Projected from a reference pathway through KEGG orthologs, so not all of it need apply to this organism.

## Reactions
* 2-Oxo-2,3-dihydrofuran-5-acetate => 3-Oxoadipate. 2-Oxo-2,3-dihydrofuran-5-acetate + H2O <=> 3-Oxoadipate (R02991, EC 3.1.1.24). Catalysed by 3-oxoadipate enol-lactonase: K649_09090, K649_14195.
* Catechol => 2-Hydroxymuconate semialdehyde. Catechol + Oxygen <=> 2-Hydroxymuconate semialdehyde (R00816, EC 1.13.11.2). Catalysed by catechol 2,3-dioxygenase: K649_09805; catechol 2,3-dioxygenase: K649_05060.
* 3-Oxoadipyl-CoA => Succinyl-CoA + Acetyl-CoA. Succinyl-CoA + Acetyl-CoA <=> CoA + 3-Oxoadipyl-CoA (R00829, EC 2.3.1.16). Catalysed by acetyl-CoA acyltransferase: K649_11205.
* 3,4-Dihydroxybenzoate => 3-Carboxy-cis,cis-muconate. 3,4-Dihydroxybenzoate + Oxygen <=> 3-Carboxy-cis,cis-muconate (R01631, EC 1.13.11.3). Catalysed by protocatechuate 3,4-dioxygenase, alpha subunit: K649_09075; protocatechuate 3,4-dioxygenase, beta subunit: K649_09080.
* 3-Carboxy-cis,cis-muconate => 2-Carboxy-2,5-dihydro-5-oxofuran-2-acetate. 2-Carboxy-2,5-dihydro-5-oxofuran-2-acetate <=> 3-Carboxy-cis,cis-muconate (R03307, EC 5.5.1.2). Catalysed by 3-carboxy-cis,cis-muconate cycloisomerase: K649_09070.
* 2-Carboxy-2,5-dihydro-5-oxofuran-2-acetate <=> 2-Oxo-2,3-dihydrofuran-5-acetate. 2-Carboxy-2,5-dihydro-5-oxofuran-2-acetate <=> 2-Oxo-2,3-dihydrofuran-5-acetate + CO2 (R03470, EC 4.1.1.44). Catalysed by 4-carboxymuconolactone decarboxylase: K649_11075, K649_09085.
* Parapyruvate => Pyruvate. Parapyruvate <=> 2 Pyruvate (R00008, EC 4.1.3.17). Catalysed by 4-hydroxy-4-methyl-2-oxoglutarate aldolase: K649_09160.
* 4-Hydroxybenzoate <=> 3,4-Dihydroxybenzoate. 4-Hydroxybenzoate + Oxygen + NADPH + H+ <=> 3,4-Dihydroxybenzoate + NADP+ + H2O (R01298, EC 1.14.13.2). Catalysed by p-hydroxybenzoate 3-monooxygenase: K649_09135.
* 3-Hydroxypimeloyl-CoA => 3-Oxopimeloyl-CoA. 3-Hydroxypimeloyl-CoA + NAD+ <=> 3-Oxopimeloyl-CoA + NADH + H+ (R05305, EC 1.1.1.35). Catalysed by 3-hydroxyacyl-CoA dehydrogenase: K649_15235.
* 3-Oxopimeloyl-CoA => Glutaryl-CoA. 3-Oxopimeloyl-CoA + CoA <=> Glutaryl-CoA + Acetyl-CoA (R05586, EC 2.3.1.16). Catalysed by acetyl-CoA acyltransferase: K649_11205.
* Glutaryl-CoA => Crotonoyl-CoA. Glutaryl-CoA + Electron-transferring flavoprotein <=> Crotonoyl-CoA + Reduced electron-transferring flavoprotein + CO2 (R02488, EC 1.3.8.6). Catalysed by glutaryl-CoA dehydrogenase: K649_03790.
* Crotonoyl-CoA => (S)-3-Hydroxybutanoyl-CoA. (S)-3-Hydroxybutanoyl-CoA <=> Crotonoyl-CoA + H2O (R03026, EC 4.2.1.17). Catalysed by enoyl-CoA hydratase: K649_13580.
* (S)-3-Hydroxybutanoyl-CoA => Acetoacetyl-CoA. (S)-3-Hydroxybutanoyl-CoA + NADP+ <=> Acetoacetyl-CoA + NADPH + H+ (R01976, EC 1.1.1.157). Catalysed by 3-hydroxybutyryl-CoA dehydrogenase: K649_01740, K649_06300.
* Acetoacetyl-CoA => Acetyl-CoA. 2 Acetyl-CoA <=> CoA + Acetoacetyl-CoA (R00238, EC 2.3.1.16, 2.3.1.9). Catalysed by acetyl-CoA C-acetyltransferase: K649_12975; acetyl-CoA acyltransferase: K649_11205.
* (1E)-4-Oxobut-1-ene-1,2,4-tricarboxylate => 4-Carboxy-4-hydroxy-2-oxoadipate. 4-Carboxy-4-hydroxy-2-oxoadipate <=> (1E)-4-Oxobut-1-ene-1,2,4-tricarboxylate + H2O (R04478, EC 4.2.1.83). Catalysed by 4-oxalomesaconate hydratase: K649_09155.
* 4-Carboxy-4-hydroxy-2-oxoadipate <=> Oxaloacetate + Pyruvate (R00350, EC 4.1.3.17). Catalysed by 4-hydroxy-4-methyl-2-oxoglutarate aldolase: K649_09160.
* 3-Sulfocatechol => 2-Hydroxymuconate. 3-Sulfocatechol + Oxygen + H2O <=> 2-Hydroxymuconate + Sulfite (R07795, EC 1.13.11.2). Catalysed by catechol 2,3-dioxygenase: K649_09805; catechol 2,3-dioxygenase: K649_05060.

Name of this pathway: Benzoate degradation - Meiothermus ruber DSM 1279
KEGG pathway mre00362
Class: Metabolism > Xenobiotics biodegradation and metabolism
